Organism: Rattus norvegicus (translated from human by orthology)

Regulation collected from pathway and interaction resources:
- E2f4 regulates transcription of [this gene product] [ENCODE-proximal, HTRIdb; PMID 17531812]

Target: A6HAH5
Identifier: A6HAH5